Tryptophan metabolism in Enterococcus asini ATCC 700915
Subsystem of AGORA2 Enterococcus asini ATCC 700915, a genome-scale metabolic model of Enterococcus asini ATCC 700915, version 2.01. It holds 4 reactions and 3 genes.

1. tryptophan synthase (indoleglycerol phosphate) (TRPS1), EC 4.2.1.20
   C-(3-Indolyl)-glycerol 3-phosphate + L-serine => Glyceraldehyde 3-phosphate + H2O + L-tryptophan  (cytosol)
   Genes: 1158606.4.1252_11.peg

2. tryptophan transaminase (TRPTA), EC 2.6.1.27
   2-Oxoglutarate + L-tryptophan <=> L-glutamate + Indolepyruvate  (cytosol)
   Genes: 1158606.4.peg.708

3. tryptophan synthase (indoleglycerol phosphate) (TRPS3), EC 4.1.2.8, 4.2.1.20
   C-(3-Indolyl)-glycerol 3-phosphate => Glyceraldehyde 3-phosphate + Indole  (cytosol)
   Genes: 1158606.3.peg.1731

4. tryptophan synthase (indole) (TRPS2), EC 4.2.1.122, 4.2.1.20
   Indole + L-serine => H2O + L-tryptophan  (cytosol)
   Genes: 1158606.3.peg.1731